EMBL GEMs Maritimibacter alkaliphilus HTCC2654: Cell Envelope Biosynthesis
Organism: Maritimibacter alkaliphilus HTCC2654
115 reactions and 52 genes.
The model file names no subsystems; reactions are grouped by the subsystem or pathway that their identifiers have in BiGG, VMH, KEGG or MetaCyc, so a group may be only a fragment of its pathway.

1. 3-oxoacyl-[acyl-carrier-protein] reductase (n-C4:0), EC 1.1.1.100
   Acetoacetyl-ACP + H+ + NADPH ⇌ (3R)-3-Hydroxyacyl-[acyl-carrier protein] + NADP+  (cytosol)
   Genes: WP_008328572.1 or WP_008329774.1 or WP_008332595.1 or WP_008333425.1 or WP_008334623.1 or WP_008334951.1 or WP_040884199.1

2. 3-hydroxyacyl-[acyl-carrier-protein] dehydratase (n-C4:0), EC 4.2.1.58
   (3R)-3-Hydroxyacyl-[acyl-carrier protein] → But-2-enoyl-[acyl-carrier protein] + H2O  (cytosol)
   Genes: WP_008334239.1 or WP_040884392.1

3. Enoyl-[acyl-carrier-protein] reductase (NADH) (n-C4:0), EC 2.3.1.-
   But-2-enoyl-[acyl-carrier protein] + H+ + NADH → Butyryl-ACP (n-C4:0ACP) + NAD+  (cytosol)
   Genes: WP_008328994.1

4. 3-oxoacyl-[acyl-carrier-protein] synthase (n-C6:0), EC 2.3.1.86
   Butyryl-ACP (n-C4:0ACP) + H+ + Malonyl-[acyl-carrier protein] → 3-Oxohexanoyl-[acyl-carrier protein] + Acyl carrier protein + CO2  (cytosol)
   Genes: WP_008328527.1 or WP_008328580.1 or WP_008334238.1 or WP_040884425.1 or WP_083783468.1

5. 3-oxoacyl-[acyl-carrier-protein] reductase (n-C6:0), EC 2.3.1.86
   3-Oxohexanoyl-[acyl-carrier protein] + H+ + NADPH ⇌ (R)-3-Hydroxyhexanoyl-[acyl-carrier protein] + NADP+  (cytosol)
   Genes: WP_008328572.1 or WP_008329774.1 or WP_008332595.1 or WP_008333425.1 or WP_008334623.1 or WP_008334951.1 or WP_040884199.1

6. 3-hydroxyacyl-[acyl-carrier-protein] dehydratase (n-C6:0), EC 4.2.1.59
   (R)-3-Hydroxyhexanoyl-[acyl-carrier protein] → H2O + Trans-Hex-2-enoyl-[acyl-carrier protein]  (cytosol)
   Genes: WP_008334239.1 or WP_040884392.1

7. Enoyl-[acyl-carrier-protein] reductase (NADH) (n-C6:0), EC 2.3.1.-
   H+ + NADH + Trans-Hex-2-enoyl-[acyl-carrier protein] → Hexanoyl-ACP (n-C6:0ACP) + NAD+  (cytosol)
   Genes: WP_008328994.1

8. 3-oxoacyl-[acyl-carrier-protein] synthase (n-C8:0), EC 2.3.1.86
   H+ + Hexanoyl-ACP (n-C6:0ACP) + Malonyl-[acyl-carrier protein] → 3-Oxooctanoyl-[acyl-carrier protein] + Acyl carrier protein + CO2  (cytosol)
   Genes: WP_008328527.1 or WP_008328580.1 or WP_008334238.1 or WP_040884425.1 or WP_083783468.1

9. 3-oxoacyl-[acyl-carrier-protein] reductase (n-C8:0), EC 2.3.1.86
   3-Oxooctanoyl-[acyl-carrier protein] + H+ + NADPH ⇌ (R)-3-Hydroxyoctanoyl-[acyl-carrier protein] + NADP+  (cytosol)
   Genes: WP_008328572.1 or WP_008329774.1 or WP_008332595.1 or WP_008333425.1 or WP_008334623.1 or WP_008334951.1 or WP_040884199.1

10. 3-hydroxyacyl-[acyl-carrier-protein] dehydratase (n-C8:0), EC 4.2.1.59
   (R)-3-Hydroxyoctanoyl-[acyl-carrier protein] → H2O + Trans-Oct-2-enoyl-[acyl-carrier protein]  (cytosol)
   Genes: WP_008334239.1 or WP_040884392.1

11. Enoyl-[acyl-carrier-protein] reductase (NADH) (n-C8:0), EC 2.3.1.-
   H+ + NADH + Trans-Oct-2-enoyl-[acyl-carrier protein] → NAD+ + Octanoyl-ACP (n-C8:0ACP)  (cytosol)
   Genes: WP_008328994.1

12. 3-oxoacyl-[acyl-carrier-protein] synthase (n-C10:0), EC 2.3.1.86
   H+ + Malonyl-[acyl-carrier protein] + Octanoyl-ACP (n-C8:0ACP) → 3-Oxodecanoyl-[acyl-carrier protein] + Acyl carrier protein + CO2  (cytosol)
   Genes: WP_008328527.1 or WP_008328580.1 or WP_008334238.1 or WP_040884425.1 or WP_083783468.1

13. 3-oxoacyl-[acyl-carrier-protein] reductase (n-C10:0), EC 2.3.1.86
   3-Oxodecanoyl-[acyl-carrier protein] + H+ + NADPH ⇌ (R)-3-Hydroxydecanoyl-[acyl-carrier protein] + NADP+  (cytosol)
   Genes: WP_008328572.1 or WP_008329774.1 or WP_008332595.1 or WP_008333425.1 or WP_008334623.1 or WP_008334951.1 or WP_040884199.1

14. 3-hydroxyacyl-[acyl-carrier-protein] dehydratase (n-C10:0), EC 4.2.1.59
   (R)-3-Hydroxydecanoyl-[acyl-carrier protein] → H2O + Trans-Dec-2-enoyl-[acyl-carrier protein]  (cytosol)
   Genes: WP_008334239.1 or WP_040884392.1

15. Enoyl-[acyl-carrier-protein] reductase (NADH) (n-C10:0), EC 2.3.1.-
   H+ + NADH + Trans-Dec-2-enoyl-[acyl-carrier protein] → Decanoyl-ACP (n-C10:0ACP) + NAD+  (cytosol)
   Genes: WP_008328994.1

16. 3-oxoacyl-[acyl-carrier-protein] synthase (n-C12:0), EC 2.3.1.86
   Decanoyl-ACP (n-C10:0ACP) + H+ + Malonyl-[acyl-carrier protein] → 3-Oxododecanoyl-[acyl-carrier protein] + Acyl carrier protein + CO2  (cytosol)
   Genes: WP_008328527.1 or WP_008328580.1 or WP_008334238.1 or WP_040884425.1 or WP_083783468.1

17. 3-oxoacyl-[acyl-carrier-protein] reductase (n-C12:0), EC 2.3.1.86
   3-Oxododecanoyl-[acyl-carrier protein] + H+ + NADPH ⇌ (R)-3-Hydroxydodecanoyl-[acyl-carrier protein] + NADP+  (cytosol)
   Genes: WP_008328572.1 or WP_008329774.1 or WP_008332595.1 or WP_008333425.1 or WP_008334623.1 or WP_008334951.1 or WP_040884199.1

18. 3-hydroxyacyl-[acyl-carrier-protein] dehydratase (n-C12:0), EC 4.2.1.59
   (R)-3-Hydroxydodecanoyl-[acyl-carrier protein] → H2O + Trans-Dodec-2-enoyl-[acyl-carrier protein]  (cytosol)
   Genes: WP_008334239.1 or WP_040884392.1

19. Enoyl-[acyl-carrier-protein] reductase (NADH) (n-C12:0), EC 2.3.1.-
   H+ + NADH + Trans-Dodec-2-enoyl-[acyl-carrier protein] → Dodecanoyl-ACP (n-C12:0ACP) + NAD+  (cytosol)
   Genes: WP_008328994.1

20. 3-oxoacyl-[acyl-carrier-protein] synthase (n-C14:0), EC 2.3.1.86
   Dodecanoyl-ACP (n-C12:0ACP) + H+ + Malonyl-[acyl-carrier protein] → 3-Oxotetradecanoyl-[acyl-carrier protein] + Acyl carrier protein + CO2  (cytosol)
   Genes: WP_008328527.1 or WP_008328580.1 or WP_008334238.1 or WP_040884425.1 or WP_083783468.1

21. 3-oxoacyl-[acyl-carrier-protein] reductase (n-C14:0), EC 2.3.1.86
   3-Oxotetradecanoyl-[acyl-carrier protein] + H+ + NADPH ⇌ (R)-3-Hydroxytetradecanoyl-[acyl-carrier protein] + NADP+  (cytosol)
   Genes: WP_008328572.1 or WP_008329774.1 or WP_008332595.1 or WP_008333425.1 or WP_008334623.1 or WP_008334951.1 or WP_040884199.1

22. 3-hydroxyacyl-[acyl-carrier-protein] dehydratase (n-C14:0), EC 4.2.1.59
   (R)-3-Hydroxytetradecanoyl-[acyl-carrier protein] → H2O + Trans-Tetradec-2-enoyl-[acyl-carrier protein]  (cytosol)
   Genes: WP_008334239.1 or WP_040884392.1

23. Enoyl-[acyl-carrier-protein] reductase (NADH) (n-C14:0), EC 2.3.1.-
   H+ + NADH + Trans-Tetradec-2-enoyl-[acyl-carrier protein] → Myristoyl-ACP (n-C14:0ACP) + NAD+  (cytosol)
   Genes: WP_008328994.1

24. 3-oxoacyl-[acyl-carrier-protein] synthase (n-C16:0), EC 2.3.1.86
   H+ + Malonyl-[acyl-carrier protein] + Myristoyl-ACP (n-C14:0ACP) → 3-Oxohexadecanoyl-[acyl-carrier protein] + Acyl carrier protein + CO2  (cytosol)
   Genes: WP_008328527.1 or WP_008328580.1 or WP_008334238.1 or WP_040884425.1 or WP_083783468.1

25. 3-oxoacyl-[acyl-carrier-protein] reductase (n-C16:0), EC 2.3.1.86
   3-Oxohexadecanoyl-[acyl-carrier protein] + H+ + NADPH ⇌ R-3-hydroxypalmitoyl-[acyl-carrier protein] + NADP+  (cytosol)
   Genes: WP_008328572.1 or WP_008329774.1 or WP_008332595.1 or WP_008333425.1 or WP_008334623.1 or WP_008334951.1 or WP_040884199.1

26. 3-hydroxyacyl-[acyl-carrier-protein] dehydratase (n-C16:0), EC 4.2.1.59
   R-3-hydroxypalmitoyl-[acyl-carrier protein] → H2O + Trans-Hexadec-2-enoyl-[acyl-carrier protein]  (cytosol)
   Genes: WP_008334239.1 or WP_040884392.1

27. Enoyl-[acyl-carrier-protein] reductase (NADH) (n-C16:0), EC 1.3.1.9
   H+ + NADH + Trans-Hexadec-2-enoyl-[acyl-carrier protein] → NAD+ + Palmitoyl-ACP (n-C16:0ACP)  (cytosol)
   Genes: WP_008328994.1

28. 3-oxoacyl-[acyl-carrier-protein] synthase (n-C18:0), EC 2.3.1.41
   H+ + Malonyl-[acyl-carrier protein] + Palmitoyl-ACP (n-C16:0ACP) → 3-Oxooctadecanoyl-[acyl-carrier protein] + Acyl carrier protein + CO2  (cytosol)
   Genes: WP_008328527.1 or WP_008328580.1 or WP_008334238.1 or WP_040884425.1 or WP_083783468.1

29. 3-oxoacyl-[acyl-carrier-protein] reductase (n-C18:0), EC 1.1.1.100
   3-Oxooctadecanoyl-[acyl-carrier protein] + H+ + NADPH ⇌ (R)-3-Hydroxyoctadecanoyl-[acyl-carrier protein] + NADP+  (cytosol)
   Genes: WP_008328572.1 or WP_008329774.1 or WP_008332595.1 or WP_008333425.1 or WP_008334623.1 or WP_008334951.1 or WP_040884199.1

30. 3-hydroxyacyl-[acyl-carrier-protein] dehydratase (n-C18:0), EC 4.2.1.61
   (R)-3-Hydroxyoctadecanoyl-[acyl-carrier protein] → H2O + Trans-octadec-2-enoyl-[acyl-carrier protein]  (cytosol)
   Genes: WP_008334239.1 or WP_040884392.1

31. Enoyl-[acyl-carrier-protein] reductase (NADH) (n-C18:0), EC 1.3.1.9
   H+ + NADH + Trans-octadec-2-enoyl-[acyl-carrier protein] → NAD+ + Octadecanoyl-ACP (n-C18:0ACP)  (cytosol)
   Genes: WP_008328994.1

32. Enoyl-[acyl-carrier-protein] reductase (NADPH) (n-C18:0), EC 1.3.1.10
   H+ + NADPH + Trans-octadec-2-enoyl-[acyl-carrier protein] → NADP+ + Octadecanoyl-ACP (n-C18:0ACP)  (cytosol)
   Genes: WP_008328994.1 or WP_008334237.1

33. Acyl-[acyl-carrier-protein] synthetase (n-C14:0), EC 6.2.1.20
   Acyl carrier protein + ATP + Tetradecanoate (n-C14:0) → AMP + Myristoyl-ACP (n-C14:0ACP) + Diphosphate  (cytosol)
   Genes: WP_008333753.1

34. Acyl-[acyl-carrier-protein] synthetase  (n-C14:1), EC 6.2.1.20
   Acyl carrier protein + ATP + Tetradecenoate (n-C14:1) → AMP + Diphosphate + Cis-tetradec-7-enoyl-[acyl-carrier protein] (n-C14:1)  (cytosol)
   Genes: WP_008333753.1

35. 3-oxoacyl-[acyl-carrier-protein] synthase (n-C16:1), EC 2.3.1.41
   H+ + Malonyl-[acyl-carrier protein] + Cis-tetradec-7-enoyl-[acyl-carrier protein] (n-C14:1) → 3-oxo-cis-palm-9-eoyl-[acyl-carrier protein] + Acyl carrier protein + CO2  (cytosol)
   Genes: WP_008328527.1 or WP_008328580.1 or WP_008334238.1 or WP_040884425.1 or WP_083783468.1

36. 3-oxoacyl-[acyl-carrier-protein] reductase (n-C16:1), EC 1.1.1.100
   3-oxo-cis-palm-9-eoyl-[acyl-carrier protein] + H+ + NADPH → (R)-3-hydroxy-cis-palm-9-eoyl-[acyl-carrier protein] + NADP+  (cytosol)
   Genes: WP_008328572.1 or WP_008329774.1 or WP_008332595.1 or WP_008333425.1 or WP_008334623.1 or WP_008334951.1 or WP_040884199.1

37. 3-hydroxyacyl-[acyl-carrier-protein] dehydratase (n-C16:1), EC 4.2.1.61
   (R)-3-hydroxy-cis-palm-9-eoyl-[acyl-carrier protein] → H2O + Trans-3-cis-9-palmitoleoyl-[acyl-carrier protein]  (cytosol)
   Genes: WP_008334239.1 or WP_040884392.1

38. Enoyl-[acyl-carrier-protein] reductase (NADH) (n-C16:1), EC 1.3.1.9
   H+ + NADH + Trans-3-cis-9-palmitoleoyl-[acyl-carrier protein] → Cis-hexadec-9-enoyl-[acyl-carrier protein] (n-C16:1) + NAD+  (cytosol)
   Genes: WP_008328994.1

39. 3-oxoacyl-[acyl-carrier-protein] synthase (n-C18:1), EC 2.3.1.179
   H+ + Cis-hexadec-9-enoyl-[acyl-carrier protein] (n-C16:1) + Malonyl-[acyl-carrier protein] → 3-oxo-cis-vacc-11-enoyl-[acyl-carrier protein] + Acyl carrier protein + CO2  (cytosol)
   Genes: WP_008328527.1 or WP_008328580.1 or WP_008334238.1 or WP_040884425.1 or WP_083783468.1

40. 3-oxoacyl-[acyl-carrier-protein] reductase (n-C18:1), EC 1.1.1.100
   3-oxo-cis-vacc-11-enoyl-[acyl-carrier protein] + H+ + NADPH → (R)-3-hydroxy-cis-vacc-11-enoyl-[acyl-carrier protein] + NADP+  (cytosol)
   Genes: WP_008328572.1 or WP_008329774.1 or WP_008332595.1 or WP_008333425.1 or WP_008334623.1 or WP_008334951.1 or WP_040884199.1

41. 3-hydroxyacyl-[acyl-carrier-protein] dehydratase (n-C18:1), EC 4.2.1.61
   (R)-3-hydroxy-cis-vacc-11-enoyl-[acyl-carrier protein] → H2O + Trans-3-cis-11-vacceoyl-[acyl-carrier protein]  (cytosol)
   Genes: WP_008334239.1 or WP_040884392.1

42. Enoyl-[acyl-carrier-protein] reductase (NADH) (n-C18:1), EC 1.3.1.9
   H+ + NADH + Trans-3-cis-11-vacceoyl-[acyl-carrier protein] → NAD+ + Cis-octadec-11-enoyl-[acyl-carrier protein] (n-C18:1)  (cytosol)
   Genes: WP_008328994.1

43. Enoyl-[acyl-carrier-protein] reductase (NADPH) (n-C18:1), EC 1.3.1.10
   H+ + NADPH + Trans-3-cis-11-vacceoyl-[acyl-carrier protein] → NADP+ + Cis-octadec-11-enoyl-[acyl-carrier protein] (n-C18:1)  (cytosol)
   Genes: WP_008328994.1 or WP_008334237.1

44. Acyl-[acyl-carrier-protein] synthetase  (n-C16:0), EC 6.2.1.20
   Acyl carrier protein + ATP + Hexadecanoate (n-C16:0) → AMP + Palmitoyl-ACP (n-C16:0ACP) + Diphosphate  (cytosol)
   Genes: WP_008333753.1

45. Acyl-[acyl-carrier-protein] synthetase  (n-C16:1)
   Acyl carrier protein + ATP + Hexadecenoate (n-C16:1) → AMP + Cis-hexadec-9-enoyl-[acyl-carrier protein] (n-C16:1) + Diphosphate  (cytosol)
   Genes: WP_008333753.1

46. Acyl-[acyl-carrier-protein] synthetase  (n-C18:1)
   Acyl carrier protein + ATP + Octadecenoate (n-C18:1) → AMP + Cis-octadec-11-enoyl-[acyl-carrier protein] (n-C18:1) + Diphosphate  (cytosol)
   Genes: WP_008333753.1

47. Acyl-[acyl-carrier-protein] synthetase  (n-C18:0), EC 6.2.1.20
   Acyl carrier protein + ATP + Octadecanoate (n-C18:0) → AMP + Octadecanoyl-ACP (n-C18:0ACP) + Diphosphate  (cytosol)
   Genes: WP_008333753.1

48. Acyl-[acyl-carrier-protein] synthetase  (n-C12:0), EC 6.2.1.
   Acyl carrier protein + ATP + Dodecanoate (n-C12:0) → AMP + Dodecanoyl-ACP (n-C12:0ACP) + Diphosphate  (cytosol)
   Genes: WP_008333753.1

49. Acyl-[acyl-carrier-protein] synthetase  (n-C8:0), EC 6.2.1.
   Acyl carrier protein + ATP + Octanoate (n-C8:0) → AMP + Octanoyl-ACP (n-C8:0ACP) + Diphosphate  (cytosol)
   Genes: WP_008333753.1

50. Enoyl-[acyl-carrier-protein] reductase (NADPH) (n-C16:1), EC 1.3.1.10
   H+ + NADPH + Trans-3-cis-9-palmitoleoyl-[acyl-carrier protein] → Cis-hexadec-9-enoyl-[acyl-carrier protein] (n-C16:1) + NADP+  (cytosol)
   Genes: WP_008328994.1 or WP_008334237.1

51. Enoyl-[acyl-carrier-protein] reductase (NADPH) (n-C16:0), EC 1.3.1.10
   H+ + NADPH + Trans-Hexadec-2-enoyl-[acyl-carrier protein] → NADP+ + Palmitoyl-ACP (n-C16:0ACP)  (cytosol)
   Genes: WP_008328994.1 or WP_008334237.1

52. Enoyl-[acyl-carrier-protein] reductase (NADPH) (n-C14:0), EC 2.3.1.86
   H+ + NADPH + Trans-Tetradec-2-enoyl-[acyl-carrier protein] → Myristoyl-ACP (n-C14:0ACP) + NADP+  (cytosol)
   Genes: WP_008328994.1 or WP_008334237.1

53. Enoyl-[acyl-carrier-protein] reductase (NADPH) (n-C12:0), EC 2.3.1.86
   H+ + NADPH + Trans-Dodec-2-enoyl-[acyl-carrier protein] → Dodecanoyl-ACP (n-C12:0ACP) + NADP+  (cytosol)
   Genes: WP_008328994.1 or WP_008334237.1

54. Enoyl-[acyl-carrier-protein] reductase (NADPH) (n-C10:0), EC 2.3.1.86
   H+ + NADPH + Trans-Dec-2-enoyl-[acyl-carrier protein] → Decanoyl-ACP (n-C10:0ACP) + NADP+  (cytosol)
   Genes: WP_008328994.1 or WP_008334237.1

55. Trans-2-decenoyl-ACP isomerase
   Trans-Dec-2-enoyl-[acyl-carrier protein] ⇌ Cis-dec-3-enoyl-[acyl-carrier protein] (n-C10:1)  (cytosol)
   Genes: WP_008334239.1 or WP_040884392.1

56. 3-oxoacyl-[acyl-carrier-protein] synthase (n-C12:1), EC 2.3.1.41
   Cis-dec-3-enoyl-[acyl-carrier protein] (n-C10:1) + H+ + Malonyl-[acyl-carrier protein] → 3-oxo-cis-dodec-5-enoyl-[acyl-carrier protein] + Acyl carrier protein + CO2  (cytosol)
   Genes: WP_008328527.1 or WP_008328580.1 or WP_008334238.1 or WP_040884425.1 or WP_083783468.1

57. 3-oxoacyl-[acyl-carrier-protein] reductase (n-C12:1), EC 1.1.1.100
   3-oxo-cis-dodec-5-enoyl-[acyl-carrier protein] + H+ + NADPH → (R)-3-hydroxy-cis-dodec-5-enoyl-[acyl-carrier protein] + NADP+  (cytosol)
   Genes: WP_008328572.1 or WP_008329774.1 or WP_008332595.1 or WP_008333425.1 or WP_008334623.1 or WP_008334951.1 or WP_040884199.1

58. 3-hydroxyacyl-[acyl-carrier-protein] dehydratase (n-C12:1), EC 4.2.1.61
   (R)-3-hydroxy-cis-dodec-5-enoyl-[acyl-carrier protein] → H2O + Trans-3-cis-5-dodecenoyl-[acyl-carrier protein]  (cytosol)
   Genes: WP_008334239.1 or WP_040884392.1

59. Enoyl-[acyl-carrier-protein] reductase (NADH) (n-C12:1), EC 1.3.1.9
   H+ + NADH + Trans-3-cis-5-dodecenoyl-[acyl-carrier protein] → Cis-dodec-5-enoyl-[acyl-carrier protein] (n-C12:1) + NAD+  (cytosol)
   Genes: WP_008328994.1

60. 3-oxoacyl-[acyl-carrier-protein] synthase (n-C14:1), EC 2.3.1.41
   Cis-dodec-5-enoyl-[acyl-carrier protein] (n-C12:1) + H+ + Malonyl-[acyl-carrier protein] → 3-oxo-cis-myristol-7-eoyl-[acyl-carrier protein] + Acyl carrier protein + CO2  (cytosol)
   Genes: WP_008328527.1 or WP_008328580.1 or WP_008334238.1 or WP_040884425.1 or WP_083783468.1

61. 3-oxoacyl-[acyl-carrier-protein] reductase (n-C14:1), EC 1.1.1.100
   3-oxo-cis-myristol-7-eoyl-[acyl-carrier protein] + H+ + NADPH → (R)-3-hydroxy-cis-myristol-7-eoyl-[acyl-carrier protein] + NADP+  (cytosol)
   Genes: WP_008328572.1 or WP_008329774.1 or WP_008332595.1 or WP_008333425.1 or WP_008334623.1 or WP_008334951.1 or WP_040884199.1

62. 3-hydroxyacyl-[acyl-carrier-protein] dehydratase (n-C14:1), EC 4.2.1.61
   (R)-3-hydroxy-cis-myristol-7-eoyl-[acyl-carrier protein] → H2O + Trans-3-cis-7-myristoleoyl-[acyl-carrier protein]  (cytosol)
   Genes: WP_008334239.1 or WP_040884392.1

63. Enoyl-[acyl-carrier-protein] reductase (NADH) (n-C14:1), EC 1.3.1.9
   H+ + NADH + Trans-3-cis-7-myristoleoyl-[acyl-carrier protein] → NAD+ + Cis-tetradec-7-enoyl-[acyl-carrier protein] (n-C14:1)  (cytosol)
   Genes: WP_008328994.1

64. Enoyl-[acyl-carrier-protein] reductase (NADPH) (n-C14:1), EC 1.3.1.10
   H+ + NADPH + Trans-3-cis-7-myristoleoyl-[acyl-carrier protein] → NADP+ + Cis-tetradec-7-enoyl-[acyl-carrier protein] (n-C14:1)  (cytosol)
   Genes: WP_008328994.1 or WP_008334237.1

65. Enoyl-[acyl-carrier-protein] reductase (NADPH) (n-C12:1), EC 1.3.1.10
   H+ + NADPH + Trans-3-cis-5-dodecenoyl-[acyl-carrier protein] → Cis-dodec-5-enoyl-[acyl-carrier protein] (n-C12:1) + NADP+  (cytosol)
   Genes: WP_008328994.1 or WP_008334237.1

66. Enoyl-[acyl-carrier-protein] reductase (NADPH) (n-C8:0), EC 2.3.1.86
   H+ + NADPH + Trans-Oct-2-enoyl-[acyl-carrier protein] → NADP+ + Octanoyl-ACP (n-C8:0ACP)  (cytosol)
   Genes: WP_008328994.1 or WP_008334237.1

67. Enoyl-[acyl-carrier-protein] reductase (NADPH) (n-C6:0), EC 2.3.1.86
   H+ + NADPH + Trans-Hex-2-enoyl-[acyl-carrier protein] → Hexanoyl-ACP (n-C6:0ACP) + NADP+  (cytosol)
   Genes: WP_008328994.1 or WP_008334237.1

68. Enoyl-[acyl-carrier-protein] reductase (NADPH) (n-C4:0), EC 2.3.1.86
   But-2-enoyl-[acyl-carrier protein] + H+ + NADPH → Butyryl-ACP (n-C4:0ACP) + NADP+  (cytosol)
   Genes: WP_008328994.1 or WP_008334237.1

69. D-alanine-D-alanine ligase (reversible), EC 6.3.2.4
   2 D-Alanine + ATP ⇌ ADP + D-Alanyl-D-alanine + H+ + Phosphate  (cytosol)
   Genes: WP_050771924.1

70. UDP-N-acetylmuramoyl-L-alanyl-D-glutamyl-meso-2,6-diaminopimeloyl-D-alanyl-D-alanine synthetase, EC 6.3.2.10
   D-Alanyl-D-alanine + ATP + UDP-N-acetylmuramoyl-L-alanyl-D-gamma-glutamyl-meso-2,6-diaminopimelate → ADP + H+ + Phosphate + UDP-N-acetylmuramoyl-L-alanyl-D-glutamyl-meso-2,6-diaminopimeloyl-D-alanyl-D-alanine  (cytosol)
   Genes: WP_008327732.1

71. Phospho-N-acetylmuramoyl-pentapeptide-transferase (meso-2,6-diaminopimelate), EC 2.7.8.13
   Undecaprenyl phosphate + UDP-N-acetylmuramoyl-L-alanyl-D-glutamyl-meso-2,6-diaminopimeloyl-D-alanyl-D-alanine → Undecaprenyl-diphospho-N-acetylmuramoyl-L-alanyl-D-glutamyl-meso-2,6-diaminopimeloyl-D-alanyl-D-alanine + UMP  (cytosol)
   Genes: WP_008327734.1

72. UDP-N-acetylglucosamine-N-acetylmuramyl-(pentapeptide)pyrophosphoryl-undecaprenol N-acetylglucosamine transferase, EC 2.4.1.227
   UDP-N-acetyl-D-glucosamine + Undecaprenyl-diphospho-N-acetylmuramoyl-L-alanyl-D-glutamyl-meso-2,6-diaminopimeloyl-D-alanyl-D-alanine → H+ + Undecaprenyl-diphospho-N-acetylmuramoyl-(N-acetylglucosamine)-L-ala-D-glu-meso-2,6-diaminopimeloyl-D-ala-D-ala + UDP  (cytosol)
   Genes: WP_008327742.1

73. Ethanolamine ammonia-lyase, EC 4.3.1.7
   Ethanolamine → Acetaldehyde + Ammonium  (cytosol)

74. Fatty-acid-CoA ligase (decanoate transport via vectoral Co-A coupling)
   ATP [cytosol] + CoA [cytosol] + Decanoate (n-C10:0) [periplasm] + H+ [periplasm] → AMP [cytosol] + Decanoyl-CoA (n-C10:0CoA) [cytosol] + H+ [cytosol] + Diphosphate [cytosol]
   Genes: WP_008327582.1 or WP_008329113.1 or WP_008329581.1 or WP_008330049.1 or WP_008331235.1 or WP_008334882.1 or WP_008335492.1

75. Fatty-acid-CoA ligase (dodecanoate transport via vectoral Co-A coupling)
   ATP [cytosol] + CoA [cytosol] + Dodecanoate (n-C12:0) [periplasm] + H+ [periplasm] → AMP [cytosol] + Dodecanoyl-CoA (n-C12:0CoA) [cytosol] + H+ [cytosol] + Diphosphate [cytosol]
   Genes: WP_008327582.1 or WP_008329113.1 or WP_008329581.1 or WP_008330049.1 or WP_008331235.1 or WP_008334882.1 or WP_008335492.1

76. Fatty-acid-CoA ligase (tetradecanoate transport via vectoral Co-A coupling)
   ATP [cytosol] + CoA [cytosol] + H+ [periplasm] + Tetradecanoate (n-C14:0) [periplasm] → AMP [cytosol] + H+ [cytosol] + Diphosphate [cytosol] + Tetradecanoyl-CoA (n-C14:0CoA) [cytosol]
   Genes: WP_008327582.1 or WP_008329113.1 or WP_008329581.1 or WP_008330049.1 or WP_008331235.1 or WP_008334882.1 or WP_008335492.1

77. Fatty-acid-CoA thioesterase (tetradecanoate), EC 3.1.2.2
   H2O + Tetradecanoyl-CoA (n-C14:0CoA) → CoA + H+ + Tetradecanoate (n-C14:0)  (cytosol)
   Genes: WP_008335269.1

78. Fatty-acid-CoA ligase (tetradecenoate transport via vectoral Co-A coupling)
   ATP [cytosol] + CoA [cytosol] + H+ [periplasm] + Tetradecenoate (n-C14:1) [periplasm] → AMP [cytosol] + H+ [cytosol] + Diphosphate [cytosol] + Tetradecenoyl-CoA (n-C14:1CoA) [cytosol]
   Genes: WP_008327582.1 or WP_008329113.1 or WP_008330049.1 or WP_008331235.1 or WP_008334882.1 or WP_008335492.1

79. Fatty-acid-CoA thioesterase (tetradecenoate)
   H2O + Tetradecenoyl-CoA (n-C14:1CoA) → CoA + H+ + Tetradecenoate (n-C14:1)  (cytosol)

80. Fatty-acid-CoA ligase (hexadecanoate transport via vectoral Co-A coupling)
   ATP [cytosol] + CoA [cytosol] + H+ [periplasm] + Hexadecanoate (n-C16:0) [periplasm] → AMP [cytosol] + H+ [cytosol] + Palmitoyl-CoA (n-C16:0CoA) [cytosol] + Diphosphate [cytosol]
   Genes: WP_008327582.1 or WP_008329113.1 or WP_008329581.1 or WP_008330049.1 or WP_008331235.1 or WP_008334882.1 or WP_008335492.1

81. Fatty-acid-CoA thioesterase (hexadecanoate), EC 3.1.2.22
   H2O + Palmitoyl-CoA (n-C16:0CoA) → CoA + H+ + Hexadecanoate (n-C16:0)  (cytosol)
   Genes: WP_008335269.1

82. Fatty-acid-CoA ligase (hexadecenoate transport via vectoral Co-A coupling)
   ATP [cytosol] + CoA [cytosol] + H+ [periplasm] + Hexadecenoate (n-C16:1) [periplasm] → AMP [cytosol] + H+ [cytosol] + Hexadecenoyl-CoA (n-C16:1CoA) [cytosol] + Diphosphate [cytosol]
   Genes: WP_008327582.1 or WP_008329113.1 or WP_008330049.1 or WP_008331235.1 or WP_008334882.1 or WP_008335492.1

83. Fatty-acid-CoA thioesterase (hexadecenoate)
   H2O + Hexadecenoyl-CoA (n-C16:1CoA) → CoA + H+ + Hexadecenoate (n-C16:1)  (cytosol)
   Genes: WP_008335269.1

84. Fatty-acid-CoA ligase (octadecanoate transport via vectoral Co-A coupling)
   ATP [cytosol] + CoA [cytosol] + H+ [periplasm] + Octadecanoate (n-C18:0) [periplasm] → AMP [cytosol] + H+ [cytosol] + Diphosphate [cytosol] + Stearoyl-CoA (n-C18:0CoA) [cytosol]
   Genes: WP_008327582.1 or WP_008329113.1 or WP_008330049.1 or WP_008331235.1 or WP_008334882.1 or WP_008335492.1

85. Fatty-acid-CoA ligase (octadecenoate transport via vectoral Co-A coupling)
   ATP [cytosol] + CoA [cytosol] + H+ [periplasm] + Octadecenoate (n-C18:1) [periplasm] → AMP [cytosol] + H+ [cytosol] + Octadecenoyl-CoA (n-C18:1CoA) [cytosol] + Diphosphate [cytosol]
   Genes: WP_008327582.1 or WP_008329113.1 or WP_008330049.1 or WP_008331235.1 or WP_008334882.1 or WP_008335492.1

86. Fatty-acid-CoA ligase (hexanoate transport via vectoral Co-A coupling)
   ATP [cytosol] + CoA [cytosol] + H+ [periplasm] + Hexanoate (n-C6:0) [periplasm] → AMP [cytosol] + H+ [cytosol] + Hexanoyl-CoA (n-C6:0CoA) [cytosol] + Diphosphate [cytosol]
   Genes: WP_008327582.1 or WP_008329113.1 or WP_008329581.1 or WP_008330049.1 or WP_008331235.1 or WP_008334882.1 or WP_008335492.1

87. Fatty-acid-CoA thioesterase (hexanoate)
   H2O + Hexanoyl-CoA (n-C6:0CoA) → CoA + H+ + Hexanoate (n-C6:0)  (cytosol)

88. Fatty-acid-CoA ligase (octanoate transport via vectoral Co-A coupling)
   ATP [cytosol] + CoA [cytosol] + H+ [periplasm] + Octanoate (n-C8:0) [periplasm] → AMP [cytosol] + H+ [cytosol] + Octanoyl-CoA (n-C8:0CoA) [cytosol] + Diphosphate [cytosol]
   Genes: WP_008327582.1 or WP_008329113.1 or WP_008329581.1 or WP_008330049.1 or WP_008331235.1 or WP_008334882.1 or WP_008335492.1

89. Fatty-acid-CoA thioesterase (octanoate)
   H2O + Octanoyl-CoA (n-C8:0CoA) → CoA + H+ + Octanoate (n-C8:0)  (cytosol)

90. Glucosamine-1-phosphate N-acetyltransferase, EC 2.3.1.157
   Acetyl-CoA + D-Glucosamine 1-phosphate → N-Acetyl-D-glucosamine 1-phosphate + CoA + H+  (cytosol)
   Genes: WP_008327871.1

91. UDP-N-acetylglucosamine diphosphorylase, EC 2.7.7.23
   N-Acetyl-D-glucosamine 1-phosphate + H+ + UTP → Diphosphate + UDP-N-acetyl-D-glucosamine  (cytosol)
   Genes: WP_008327871.1

92. UDP-N-acetylglucosamine 1-carboxyvinyltransferase, EC 2.5.1.7
   Phosphoenolpyruvate + UDP-N-acetyl-D-glucosamine → Phosphate + UDP-N-acetyl-3-O-(1-carboxyvinyl)-D-glucosamine  (cytosol)
   Genes: WP_008334895.1

93. UDP-N-acetylenolpyruvoylglucosamine reductase, EC 1.3.1.98
   H+ + NADPH + UDP-N-acetyl-3-O-(1-carboxyvinyl)-D-glucosamine → NADP+ + UDP-N-acetylmuramate  (cytosol)
   Genes: WP_008327753.1

94. UDP-N-acetylmuramoyl-L-alanine synthetase, EC 6.3.2.8
   L-Alanine + ATP + UDP-N-acetylmuramate → ADP + H+ + Phosphate + UDP-N-acetylmuramoyl-L-alanine  (cytosol)
   Genes: WP_008327744.1

95. UDP-N-acetylmuramoyl-L-alanyl-D-glutamate synthetase, EC 6.3.2.9
   ATP + D-Glutamate + UDP-N-acetylmuramoyl-L-alanine → ADP + H+ + Phosphate + UDP-N-acetylmuramoyl-L-alanyl-D-glutamate  (cytosol)
   Genes: WP_008327738.1

96. UDP-N-acetylmuramoyl-L-alanyl-D-glutamyl-meso-2,6-diaminopimelate synthetase, EC 6.3.2.13
   Meso-2,6-Diaminoheptanedioate + ATP + UDP-N-acetylmuramoyl-L-alanyl-D-glutamate → ADP + H+ + Phosphate + UDP-N-acetylmuramoyl-L-alanyl-D-gamma-glutamyl-meso-2,6-diaminopimelate  (cytosol)
   Genes: WP_008327722.1

97. Alpha-D-glucose cytidylyltransferase, EC 2.7.7.33
   CTP + D-Glucose 1-phosphate + H+ ⇌ Diphosphate + CDP-glucose  (cytosol)

98. CDP glucose 4 6 dehydratase, EC 4.2.1.45
   CDP-glucose → H2O + CDP-4-dehydro-6-deoxy-D-glucose  (cytosol)

99. CDP 4 dehydro 6 deoxyglucose reductase
   H+ + NADH + CDP-4-dehydro-6-deoxy-D-glucose → H2O + NAD+ + CDP-4-dehydro-3-6-dideoxy-D-glucose  (cytosol)

100. CDP abequose synthase
   H+ + NADH + CDP-4-dehydro-3-6-dideoxy-D-glucose → NAD+ + CDP-abequose  (cytosol)

101. Glucose-1-phosphate thymidylyltransferase, EC 2.7.7.24
   DTTP + D-Glucose 1-phosphate + H+ → DTDPglucose + Diphosphate  (cytosol)
   Genes: WP_008331976.1

102. DTDPglucose 4,6-dehydratase, EC 4.2.1.46
   DTDPglucose → DTDP-4-dehydro-6-deoxy-D-glucose + H2O  (cytosol)
   Genes: WP_008331979.1 or WP_040884910.1

103. DTDP-4-dehydrorhamnose 3,5-epimerase, EC 5.1.3.13
   DTDP-4-dehydro-6-deoxy-D-glucose → DTDP-4-dehydro-6-deoxy-L-mannose  (cytosol)
   Genes: WP_008331981.1 or WP_008333331.1

104. DTDP-4-dehydrorhamnose reductase, EC 1.1.1.133
   DTDP-4-dehydro-6-deoxy-L-mannose + H+ + NADPH → DTDP-L-rhamnose + NADP+  (cytosol)
   Genes: WP_008331977.1

105. UTP-glucose-1-phosphate uridylyltransferase (irreversible), EC 2.7.7.9
   D-Glucose 1-phosphate + H+ + UTP → Diphosphate + UDPglucose  (cytosol)
   Genes: WP_008331392.1 or WP_008332414.1

106. UDPglucose 6-dehydrogenase, EC 1.1.1.22
   H2O + 2 NAD+ + UDPglucose → 3 H+ + 2 NADH + UDP-D-glucuronate  (cytosol)
   Genes: WP_008331442.1

107. Glutamine-fructose-6-phosphate transaminase, EC 2.6.1.16
   D-Fructose 6-phosphate + L-Glutamine → D-Glucosamine 6-phosphate + L-Glutamate  (cytosol)
   Genes: WP_008327870.1

108. Phosphoglucosamine mutase, EC 5.4.2.10
   D-Glucosamine 1-phosphate ⇌ D-Glucosamine 6-phosphate  (cytosol)
   Genes: WP_008334783.1

109. Glutamate racemase, EC 5.1.1.3
   D-Glutamate ⇌ L-Glutamate  (cytosol)
   Genes: WP_008328411.1

110. Myo-inositol 1-phosphatase, EC 3.1.3.25
   H2O + 1D-myo-Inositol 1-phosphate → Myo-Inositol + Phosphate  (cytosol)
   Genes: WP_008330379.1 or WP_040884617.1 or WP_040885033.1

111. O-antigen Acetyl-Transferase
   Acetyl-CoA + Undecaprenyl diphosphate galactose-rhamnose-mannose-abequose → CoA + Undecaprenyl diphosphate galactose-rhamnose-mannose-abequose-acetyl  (cytosol)

112. Undecaprenyl-diphosphatase
   H2O + Undecaprenyl diphosphate → H+ + Phosphate + Undecaprenyl phosphate  (cytosol)
   Genes: WP_040885011.1

113. Undecaprenyl-diphosphatase (periplasm)
   H2O + Undecaprenyl diphosphate → H+ + Phosphate + Undecaprenyl phosphate  (extracellular space)
   Genes: WP_040885011.1

114. GDP-mannose phyrophosphatase, EC 3.6.1.21
   GDP-D-mannose + H2O → GMP + 2 H+ + D-Mannose 1-phosphate  (cytosol)

115. Mannose-1-phosphate guanylyltransferase (GDP), EC 2.7.7.22
   GDP + H+ + D-Mannose 1-phosphate → GDP-D-mannose + Phosphate  (cytosol)
   Genes: WP_040884923.1